Organism: Solanum lycopersicum
Source: MapMan bin assignment (MapMan store resource 539)

Genes assigned to this bin (2):
- LOC101264255 (probable ribose-5-phosphate isomerase 3, chloroplastic)
- Solyc05g008370

MapMan bin: Carbohydrate metabolism > oxidative pentose phosphate pathway > non-oxidative phase > ribose 5-phosphate isomerase
Identifier: 3.9.2.1
Parent bin: Carbohydrate metabolism > oxidative pentose phosphate pathway > non-oxidative phase
